Organism: Solanum lycopersicum
Source: MapMan bin assignment (PLAZA 5.0)

Genes assigned to this bin (1):
- LOC100136876 (ribonuclease E)

MapMan bin: RNA processing > organelle machinery > ribonuclease activities > endoribonuclease (RNase E)
Identifier: 16.11.1.3
Parent bin: RNA processing > organelle machinery > ribonuclease activities
